UMP biosynthesis via salvage pathway in Fusarium flagelliforme

Class: Pyrimidine metabolism. Proteins placed by automatic annotation (unreviewed entries).

Other members. Genes: FIE12Z_5565 (A0A395MQE6)
